Peptidoglycan biosynthesis in Paraburkholderia largidicola

Class: Cell wall biogenesis. Proteins placed by automatic annotation (unreviewed entries).

Member: D-alanine--D-alanine ligase (EC 6.3.2.4). Genes: ddl (PPGU16_28160, A0A7I8BN74)
  2 D-alanine + ATP = D-alanyl-D-alanine + ADP + phosphate + H(+) [RHEA:11224]
Member: UDP-N-acetylmuramate dehydrogenase (EC 1.3.1.98). Genes: murB (PPGU16_05640, A0A7I8BG34)
  UDP-N-acetyl-alpha-D-muramate + NADP(+) = UDP-N-acetyl-3-O-(1-carboxyvinyl)-alpha-D-glucosamine + NADPH + H(+) [RHEA:12248]
Member: glutamate racemase (EC 5.1.1.3). Genes: murI (PPGU16_21010, A0A7I8BJZ1)
  L-glutamate = D-glutamate [RHEA:12813]
Member: UDP-N-acetylmuramoyl-L-alanine--D-glutamate ligase (EC 6.3.2.9). Genes: murD (PPGU16_28200, A0A7I8BMP6)
  UDP-N-acetyl-alpha-D-muramoyl-L-alanine + D-glutamate + ATP = UDP-N-acetyl-alpha-D-muramoyl-L-alanyl-D-glutamate + ADP + phosphate + H(+) [RHEA:16429]
Member: UDP-N-acetylglucosamine 1-carboxyvinyltransferase (EC 2.5.1.7). Genes: murA (PPGU16_29110, A0A7I8BM88)
  phosphoenolpyruvate + UDP-N-acetyl-alpha-D-glucosamine = UDP-N-acetyl-3-O-(1-carboxyvinyl)-alpha-D-glucosamine + phosphate [RHEA:18681]
Member: UDP-N-acetylmuramate--L-alanine ligase (EC 6.3.2.8). Genes: murC (PPGU16_28170, A0A7I8BNQ9)
  UDP-N-acetyl-alpha-D-muramate + L-alanine + ATP = UDP-N-acetyl-alpha-D-muramoyl-L-alanine + ADP + phosphate + H(+) [RHEA:23372]
Member: UDP-N-acetylmuramoyl-L-alanyl-D-glutamate--2,6-diaminopimelate ligase (EC 6.3.2.13). Genes: murE (PPGU16_28230, A0A7I8BLX1)
  UDP-N-acetyl-alpha-D-muramoyl-L-alanyl-D-glutamate + meso-2,6-diaminopimelate + ATP = UDP-N-acetyl-alpha-D-muramoyl-L-alanyl-gamma-D-glutamyl-meso-2,6-diaminopimelate + ADP + phosphate + H(+) [RHEA:23676]
Member: peptidoglycan glycosyltransferase (EC 2.4.99.28). Genes: mrdB (PPGU16_00420, A0A7I8BEM5), PPGU16_16590 (A0A7I8BIY3), PPGU16_13470 (A0A7I8BJD9), mtgA (PPGU16_27640, A0A7I8BLP7), ftsW (PPGU16_28190, A0A7I8BM52), mrcA (PPGU16_29530, A0A7I8BM92), PPGU16_42270 (A0A7I8BT45), PPGU16_44880 (A0A7I8BTA6)
  [GlcNAc-(1->4)-Mur2Ac(oyl-L-Ala-gamma-D-Glu-L-Lys-D-Ala-D-Ala)](n)-di-trans,octa-cis-undecaprenyl diphosphate + beta-D-GlcNAc-(1->4)-Mur2Ac(oyl-L-Ala-gamma-D-Glu-L-Lys-D-Ala-D-Ala)-di-trans,octa-cis-undecaprenyl diphosphate = [GlcNAc-(1->4)-Mur2Ac(oyl-L-Ala-gamma-D-Glu-L-Lys-D-Ala-D-Ala)](n+1)-di-trans,octa-cis-undecaprenyl diphosphate + di-trans,octa-cis-undecaprenyl diphosphate + H(+) [RHEA:23708]
Member: UDP-N-acetylmuramoyl-tripeptide--D-alanyl-D-alanine ligase (EC 6.3.2.10). Genes: murF (PPGU16_28220, A0A7I8BMS6)
  D-alanyl-D-alanine + UDP-N-acetyl-alpha-D-muramoyl-L-alanyl-gamma-D-glutamyl-meso-2,6-diaminopimelate + ATP = UDP-N-acetyl-alpha-D-muramoyl-L-alanyl-gamma-D-glutamyl-meso-2,6-diaminopimeloyl-D-alanyl-D-alanine + ADP + phosphate + H(+) [RHEA:28374]
Member: phospho-N-acetylmuramoyl-pentapeptide-transferase (EC 2.7.8.13). Genes: mraY (PPGU16_28210, A0A7I8BLZ9)
  UDP-N-acetyl-alpha-D-muramoyl-L-alanyl-gamma-D-glutamyl-meso-2,6-diaminopimeloyl-D-alanyl-D-alanine + di-trans,octa-cis-undecaprenyl phosphate = di-trans,octa-cis-undecaprenyl diphospho-N-acetyl-alpha-D-muramoyl-L-alanyl-D-glutamyl-meso-2,6-diaminopimeloyl-D-alanyl-D-alanine + UMP [RHEA:28386]
Other members. Genes: mrdA (PPGU16_00430, A0A7I8BEG7), PPGU16_02670 (A0A7I8BFR4), murJ (PPGU16_05680, A0A7I8BH00), PPGU16_18440 (A0A7I8BJA0), ftsI (PPGU16_28240, A0A7I8BLV7), ftsI (PPGU16_44000, A0A7I8BS51)
